EMBL GEMs Lysinimicrobium pelophilum NBRC 109393: Folate Metabolism
Organism: Lysinimicrobium pelophilum NBRC 109393
9 reactions and 7 genes.
The model file names no subsystems; reactions are grouped by the subsystem or pathway that their identifiers have in BiGG, VMH, KEGG or MetaCyc, so a group may be only a fragment of its pathway.

reaction | equation | compartment | EC | gene rule | PMID
Folate reductase | NADPH + Folate -> 7,8-Dihydrofolate + NADP+ | cytosol | 1.5.1.3 | WP_062377295.1 | -
Glycolaldehyde dehydrogenase | Glycolaldehyde + H2O + NAD+ -> Glycolate + 2 H+ + NADH | cytosol | 1.2.1.21 | - | -
2-amino-4-hydroxy-6-hydroxymethyldihydropteridine diphosphokinase | ATP + 2 Amino 4 hydroxy 6 hydroxymethyl 7 8 dihydropteridine -> AMP + H+ + 2 Amino 4 hydroxy 6 hydroxymethyl 7 8 dihydropteridine diphosphate | cytosol | - | WP_082092212.1 | -
Dihydropteroate synthase | 4-Aminobenzoate + 2 Amino 4 hydroxy 6 hydroxymethyl 7 8 dihydropteridine diphosphate -> Dihydropteroate + Diphosphate | cytosol | 2.5.1.15 | WP_062380138.1 or WP_082092212.1 | -
Formyltetrahydrofolate deformylase | 10-Formyltetrahydrofolate + H2O -> Formate + H+ + 5,6,7,8-Tetrahydrofolate | cytosol | 3.5.1.10 | WP_062380446.1 | -
Glycine Cleavage System | Glycine + NAD+ + 5,6,7,8-Tetrahydrofolate -> CO2 + 5,10-Methylenetetrahydrofolate + NADH + Ammonium | cytosol | 2.1.2.10 | WP_062380974.1 | -
Methylenetetrahydrofolate dehydrogenase (NADP) | 5,10-Methylenetetrahydrofolate + NADP+ <-> 5,10-Methenyltetrahydrofolate + NADPH | cytosol | 1.5.1.5 | WP_062380441.1 | -
Methenyltetrahydrofolate cyclohydrolase | H2O + 5,10-Methenyltetrahydrofolate <-> 10-Formyltetrahydrofolate + H+ | cytosol | 3.5.4.9 | WP_062380441.1 | -
Methylenetetrahydrofolate dehydrogenase  NAD | 5,10-Methylenetetrahydrofolate + NAD+ -> 5,10-Methenyltetrahydrofolate + NADH | cytosol | 1.5.1.15 | WP_062378340.1 or WP_062380441.1 | -